EMBL GEMs Treponema saccharophilum DSM 2985: Transport, Outer Membrane
Organism: Treponema saccharophilum DSM 2985
9 reactions and 1 gene.
The model file names no subsystems; reactions are grouped by the subsystem or pathway that their identifiers have in BiGG, VMH, KEGG or MetaCyc, so a group may be only a fragment of its pathway.

1. 3,4DHBZt2 (3_4DHBZt2)
   3,4-Dihydroxybenzoate [extracellular space] ⇌ 3,4-Dihydroxybenzoate [periplasm]

2. 4-Hydroxybenzoate transport (extracellular) (4HBZtex)
   4-Hydroxybenzoate [extracellular space] ⇌ 4-Hydroxybenzoate [periplasm]
   Genes: WP_002701768.1

3. Butanol transport via diffusion (extracellular to periplasm) (BTOHtex)
   Butanol [extracellular space] ⇌ Butanol [periplasm]
   Genes: WP_002701768.1

4. Catechol transport via diffusion  extracellular to periplasm (CATECHOLtex)
   Catechol [extracellular space] ⇌ Catechol [periplasm]

5. Fe-enterobactin transport via ton system (extracellular) (FEENTERtonex)
   Fe-enterobactin [extracellular space] + H+ [periplasm] → H+ [cytosol] + Fe-enterobactin [periplasm]

6. Guanine transport via diffusion (extracellular to periplasm) (GUAtex)
   Guanine [extracellular space] ⇌ Guanine [periplasm]
   Genes: WP_002701768.1

7. Nitrogen exchange, diffusion (extra-organism to periplasm) (N2tex)
   Nitrogen [extracellular space] ⇌ Nitrogen [periplasm]
   Genes: WP_002701768.1

8. Oxalate:Formate antiporter (extracellular to periplasm) (OXFOtex)
   Oxalate [extracellular space] ⇌ Oxalate [periplasm]
   Genes: WP_002701768.1

9. Toluene  outer membrane porin transport (TOLtex)
   Toluene [extracellular space] ⇌ Toluene [periplasm]
   Genes: WP_002701768.1